Purine and Pyrimidine Biosynthesis in Rhodanobacter denitrificans 2APBS1
Subsystem of EMBL GEMs Rhodanobacter denitrificans 2APBS1, a genome-scale metabolic model of Rhodanobacter denitrificans 2APBS1. It holds 23 reactions and 23 genes.
The model file names no subsystems; reactions are grouped by the subsystem or pathway that their identifiers have in BiGG, VMH, KEGG or MetaCyc, so a group may be only a fragment of its pathway.

1. Adenylosuccinate synthase (ADSS), EC 6.3.4.4
   L-Aspartate + GTP + IMP -> N6-(1,2-Dicarboxyethyl)-AMP + GDP + 2 H+ + Phosphate  (cytosol)
   Genes: WP_015447483.1

2. Adenylsuccinate lyase (ADSL1r), EC 4.3.2.2
   N6-(1,2-Dicarboxyethyl)-AMP <-> AMP + Fumarate  (cytosol)
   Genes: WP_015447442.1

3. Adenylosuccinate lyase (ADSL2r), EC 4.3.2.2
   (S)-2-[5-Amino-1-(5-phospho-D-ribosyl)imidazole-4-carboxamido]succinate <-> 5-Amino-1-(5-Phospho-D-ribosyl)imidazole-4-carboxamide + Fumarate  (cytosol)
   Genes: WP_015447442.1

4. Phosphoribosylaminoimidazolecarboxamide formyltransferase (AICART), EC 2.1.2.3
   10-Formyltetrahydrofolate + 5-Amino-1-(5-Phospho-D-ribosyl)imidazole-4-carboxamide <-> 5-Formamido-1-(5-phospho-D-ribosyl)imidazole-4-carboxamide + 5,6,7,8-Tetrahydrofolate  (cytosol)
   Genes: WP_015446607.1

5. IMP cyclohydrolase (IMPC), EC 3.5.4.10
   H2O + IMP <-> 5-Formamido-1-(5-phospho-D-ribosyl)imidazole-4-carboxamide  (cytosol)
   Genes: WP_015446607.1

6. Phosphoribosylglycinamide formyltransferase (GARFT), EC 2.1.2.2
   10-Formyltetrahydrofolate + N1-(5-Phospho-D-ribosyl)glycinamide <-> N2-Formyl-N1-(5-phospho-D-ribosyl)glycinamide + H+ + 5,6,7,8-Tetrahydrofolate  (cytosol)
   Genes: WP_015448604.1

7. Phosphoribosylformylglycinamidine synthase (PRFGS), EC 6.3.5.3
   ATP + N2-Formyl-N1-(5-phospho-D-ribosyl)glycinamide + L-Glutamine + H2O -> ADP + 2-(Formamido)-N1-(5-phospho-D-ribosyl)acetamidine + L-Glutamate + H+ + Phosphate  (cytosol)
   Genes: WP_015446925.1

8. Phosphoribosylaminoimidazole synthase (PRAIS), EC 6.3.3.1
   ATP + 2-(Formamido)-N1-(5-phospho-D-ribosyl)acetamidine -> ADP + 5-amino-1-(5-phospho-D-ribosyl)imidazole + 2 H+ + Phosphate  (cytosol)
   Genes: WP_015448603.1

9. Aspartate carbamoyltransferase (ASPCT), EC 2.1.3.2
   L-Aspartate + Carbamoyl phosphate -> N-Carbamoyl-L-aspartate + H+ + Phosphate  (cytosol)
   Genes: LRK52_RS04275 [WP_015447000_1]

10. Dihydroorotase (DHORTS), EC 3.5.2.3
   (S)-Dihydroorotate + H2O <-> N-Carbamoyl-L-aspartate + H+  (cytosol)
   Genes: WP_015446417.1 or WP_015448030.1 or pyrC [WP_015448888_1]

11. CTP synthase (glutamine) (CTPS2), EC 6.3.4.2
   ATP + L-Glutamine + H2O + UTP -> ADP + CTP + L-Glutamate + 2 H+ + Phosphate  (cytosol)
   Genes: WP_015446938.1 or WP_015448018.1

12. Dihydoorotic acid dehydrogenase (quinone8) (DHORD2)
   (S)-Dihydroorotate + Ubiquinone-8 -> Orotate + Ubiquinol-8  (cytosol)
   Genes: WP_015448087.1

13. Orotate phosphoribosyltransferase (ORPT), EC 2.4.2.10
   Orotidine 5'-phosphate + Diphosphate <-> Orotate + 5-Phospho-alpha-D-ribose 1-diphosphate  (cytosol)
   Genes: WP_015449133.1

14. Glutamine phosphoribosyldiphosphate amidotransferase (GLUPRT), EC 2.4.2.14
   L-Glutamine + H2O + 5-Phospho-alpha-D-ribose 1-diphosphate -> L-Glutamate + Diphosphate + 5-Phospho-beta-D-ribosylamine  (cytosol)
   Genes: purF [WP_007513103_1]

15. Phosphoribosylglycinamide synthase (PRAGSr), EC 6.3.4.13
   ATP + Glycine + 5-Phospho-beta-D-ribosylamine <-> ADP + N1-(5-Phospho-D-ribosyl)glycinamide + H+ + Phosphate  (cytosol)
   Genes: purD [WP_015449006_1]

16. GAR transformylase-T (GART), EC 2.1.2.-
   ATP + Formate + N1-(5-Phospho-D-ribosyl)glycinamide -> ADP + N2-Formyl-N1-(5-phospho-D-ribosyl)glycinamide + H+ + Phosphate  (cytosol)
   Genes: WP_015448294.1

17. Dihydroorotic acid (menaquinone-8) (DHORD5)
   (S)-Dihydroorotate + Menaquinone 8 -> Menaquinol 8 + Orotate  (cytosol)
   Genes: WP_015448087.1

18. Dihydoorotic acid dehydrogenase  irreversible (DHORDi), EC 1.3.99.11
   (S)-Dihydroorotate + O2 -> Hydrogen peroxide + Orotate  (cytosol)
   Genes: WP_015448087.1

19. IMP dehydrogenase (IMPD), EC 1.1.1.205
   H2O + IMP + NAD+ -> H+ + NADH + Xanthosine 5'-phosphate  (cytosol)
   Genes: LRK52_RS03035 [WP_007510852_1] or WP_015447648.1

20. GMP synthase (GMPS), EC 6.3.5.2
   ATP + Ammonium + Xanthosine 5'-phosphate -> AMP + GMP + 2 H+ + Diphosphate  (cytosol)
   Genes: WP_007513815.1

21. GMP synthase (GMPS2), EC 6.3.5.2
   ATP + L-Glutamine + H2O + Xanthosine 5'-phosphate -> AMP + L-Glutamate + GMP + 2 H+ + Diphosphate  (cytosol)
   Genes: WP_007508362.1 or WP_007513815.1

22. Orotidine-5'-phosphate decarboxylase (OMPDC), EC 4.1.1.23
   H+ + Orotidine 5'-phosphate -> CO2 + UMP  (cytosol)
   Genes: WP_015446935.1

23. Phosphoribosylaminoimidazolesuccinocarboxamide synthase (PRASCSi), EC 6.3.2.6
   5-amino-1-(5-phospho-D-ribosyl)imidazole-4-carboxylate + L-Aspartate + ATP -> (S)-2-[5-Amino-1-(5-phospho-D-ribosyl)imidazole-4-carboxamido]succinate + ADP + H+ + Phosphate  (cytosol)
   Genes: LRK52_RS15350 [WP_007509682_1]